Organism: Pan troglodytes

Receptors in cell-cell communication lists:
- ADORA2B: listed by ConnectomeDB2025; inferred from the human pair; PMID 11048721
- APP (Amyloid-beta precursor protein): listed by ConnectomeDB2025; inferred from the human pair; PMID 19148186, 22782894
- DCC: listed by ConnectomeDB2025; inferred from the human pair; PMID 12810718, 22782894, 29503192, 8861902
- DSCAM: listed by ConnectomeDB2025; inferred from the human pair; PMID 18585357, 19196994
- MCAM: listed by ConnectomeDB2025; inferred from the human pair; PMID 25656845
- NEO1: listed by ConnectomeDB2025; inferred from the human pair; PMID 12636918
- UNC5A: listed by ConnectomeDB2025; inferred from the human pair; PMID 9126742
- UNC5B: listed by ConnectomeDB2025; inferred from the human pair; PMID 9126742
- UNC5C: listed by ConnectomeDB2025; inferred from the human pair; PMID 12810718
- UNC5D: listed by ConnectomeDB2025; inferred from the human pair; PMID 21673655

Ligand: NTN1